MapMan bin: Cell cycle organisation > mitosis and meiosis > chromosome segregation > kinetochore proteins
Species: Aquilegia oxysepala
Database: MapMan bin assignment (PLAZA 5.0)
Identifier: 13.3.2.3
Parent bin: Cell cycle organisation > mitosis and meiosis > chromosome segregation
Child terms with annotated genes: Cell cycle organisation > mitosis and meiosis > chromosome segregation > kinetochore proteins > kinetochore assembly protein (CENP-C) (1); Cell cycle organisation > mitosis and meiosis > chromosome segregation > kinetochore proteins > NDC80 outer kinetochore complex (12); Cell cycle organisation > mitosis and meiosis > chromosome segregation > kinetochore proteins > center kinetochore protein (Mis12) (3)

Cell cycle organisation > mitosis and meiosis > chromosome segregation > kinetochore proteins > kinetochore assembly protein (CENP-C) (1):
Aqoxy7G01849

Cell cycle organisation > mitosis and meiosis > chromosome segregation > kinetochore proteins > NDC80 outer kinetochore complex (12):
Aqoxy6G00209, Aqoxy7G01614, Aqoxy2G04053, Aqoxy5G01948, Aqoxy2G04052, Aqoxy2G02351, Aqoxy3G01097, Aqoxy2G02352, Aqoxy3G03065, Aqoxy3G03064, Aqoxy7G03367, Aqoxy7G03366

Cell cycle organisation > mitosis and meiosis > chromosome segregation > kinetochore proteins > center kinetochore protein (Mis12) (3):
Aqoxy3G00630, Aqoxy6G00629, Aqoxy6G02623
